Amino acid metabolism > serine group amino acid biosynthesis > non-photorespiratory serine > phosphoglycerate dehydrogenase
Beta vulgaris subsp. vulgaris, MapMan bin assignment (MapMan store resource 534)

Identifier: 4.4.1.1
Parent bin: Amino acid metabolism > serine group amino acid biosynthesis > non-photorespiratory serine

Genes assigned to this bin (2):
- bv8_189000_week
- bv9_223980_zpjn
